Pathway: Phosphonate and phosphinate metabolism - Cheilinus undulatus (humphead wrasse)
KEGG pathway cud00440
Organism: Cheilinus undulatus (humphead wrasse) (Eukaryotes > Animals > Fishes > other Teleostei)
Derived from the reference map by orthology, which does not show that the pathway is active here.
Class: Metabolism > Metabolism of other amino acids

[Reactions]
- 2-Aminoethylphosphonate => CMP-2-aminoethylphosphonate. CTP + 2-Aminoethylphosphonate <=> Diphosphate + CMP-2-aminoethylphosphonate (R04247, EC 2.7.7.14). Catalysed by ethanolamine-phosphate cytidylyltransferase: pcyt2 (121508755), 121529153.
- CMP-2-aminoethylphosphonate => Diacylglyceryl-2-aminoethylphosphonate. CMP-2-aminoethylphosphonate + 1,2-Diacyl-sn-glycerol <=> CMP + Diacylglyceryl-2-aminoethylphosphonate (R04920, EC 2.7.8.1). Catalysed by ethanolaminephosphotransferase: selenoi (121521626); choline/ethanolamine phosphotransferase: cept1b (121505023).
- N-Trimethyl-2-aminoethylphosphonate => CMP-N-trimethyl-2-aminoethylphosphonate. CTP + N-Trimethyl-2-aminoethylphosphonate <=> Diphosphate + CMP-N-trimethyl-2-aminoethylphosphonate (R02590, EC 2.7.7.15). Catalysed by choline-phosphate cytidylyltransferase: pcyt1bb (121518866), pcyt1aa (121520523), pcyt1ba (121527201).
- CMP-N-trimethyl-2-aminoethylphosphonate => Diacylglyceryl-N-trimethyl-2-aminoethylphosphonate. CMP-N-trimethyl-2-aminoethylphosphonate + 1,2-Diacyl-sn-glycerol <=> CMP + Diacylglyceryl-N-trimethyl-2-aminoethylphosphonate (R04922, EC 2.7.8.2). Catalysed by diacylglycerol cholinephosphotransferase: chpt1 (121505560); choline/ethanolamine phosphotransferase: cept1b.
